A KEGG organism pathway
Organism: Streptococcus periodonticum (Prokaryotes > Bacteria > Bacilli > Streptococcus)
Projected from a reference pathway through KEGG orthologs, so not all of it need apply to this organism.

Reactions:
- L-Aspartate => 4-Phospho-L-aspartate. ATP + L-Aspartate <=> ADP + 4-Phospho-L-aspartate (R00480, EC 2.7.2.4). Catalysed by aspartate kinase: EHW89_01370.
- Pyruvate + L-Aspartate 4-semialdehyde => (2S,4S)-4-Hydroxy-2,3,4,5-tetrahydrodipicolinate. L-Aspartate 4-semialdehyde + Pyruvate <=> (2S,4S)-4-Hydroxy-2,3,4,5-tetrahydrodipicolinate + H2O (R10147, EC 4.3.3.7). Catalysed by 4-hydroxy-tetrahydrodipicolinate synthase: dapA (EHW89_05090).
- (2S,4S)-4-Hydroxy-2,3,4,5-tetrahydrodipicolinate => 2,3,4,5-Tetrahydrodipicolinate. 2,3,4,5-Tetrahydrodipicolinate + NAD+ + H2O <=> (2S,4S)-4-Hydroxy-2,3,4,5-tetrahydrodipicolinate + NADH + H+ (R04198, EC 1.17.1.8). Catalysed by 4-hydroxy-tetrahydrodipicolinate reductase: EHW89_05505.
- (2S,4S)-4-Hydroxy-2,3,4,5-tetrahydrodipicolinate => 2,3,4,5-Tetrahydrodipicolinate. 2,3,4,5-Tetrahydrodipicolinate + NADP+ + H2O <=> (2S,4S)-4-Hydroxy-2,3,4,5-tetrahydrodipicolinate + NADPH + H+ (R04199, EC 1.17.1.8). Catalysed by 4-hydroxy-tetrahydrodipicolinate reductase: EHW89_05505.

Other genes on the map:
- EHW89_05095: aspartate-semialdehyde dehydrogenase [K00133; EC 1.2.1.11]

The pathway described above: Monobactam biosynthesis - Streptococcus periodonticum
KEGG pathway spei00261
Class: Metabolism > Biosynthesis of other secondary metabolites

Monobactams are beta-lactam antibiotics containing a monocyclic beta-lactam nucleus, which is structurally different from penicillin and cephalosporin core structures with another fused ring. This diagram shows biosynthesis of nocardicin A, a naturally occurring monobactam, via the pentapeptide formed by condensation of L-4-hydroxyphenylglycine (L-pHPG), L-arginine and L-serine. Other naturally occurring monobactams are also shown but the biosynthetic pathway is not yet fully characterized. Sulfazecin and other 3-aminomonobactamic acid derivatives are derived from serine or threonine, and tabtoxinine-beta-lactam is a phytotoxin. Aztreonam, a synthetic monobactam originally isolated as SQ 26,180 from Chromobacterium violaceum, is the first clinically used monobactam.
